Organism: Desulfotomaculum copahuensis. Proteins placed by automatic annotation (unreviewed entries).

Sub-pathway: ppGpp from GTP
Step 1 of 2: GTP diphosphokinase (EC 2.7.6.5). Genes: A6M21_07185 (A0A1B7LGA6)
  GTP + ATP = guanosine 3'-diphosphate 5'-triphosphate + AMP [RHEA:22088]

Pathway: ppGpp biosynthesis (purine metabolism) in Desulfotomaculum copahuensis.
